MapMan bin: RNA processing > pre-mRNA splicing > spliceosome assembly and disassembly > Intron-Lariat Spliceosome (ILS) complex > component STIPL
Species: Panicum hallii
Database: MapMan bin assignment (PLAZA 5.0)
Identifier: 16.2.7.3.2
Parent bin: RNA processing > pre-mRNA splicing > spliceosome assembly and disassembly > Intron-Lariat Spliceosome (ILS) complex

Genes assigned to this bin (3):
- Pahal.3G494500
- Pahal.7G217100
- Pahal.5G135700
